Pathway: Non-homologous end-joining - Massilia varians
KEGG pathway mvar03450
Organism: Massilia varians (Prokaryotes > Bacteria > Betaproteobacteria > Massilia)
Derived from the reference map by orthology, which does not show that the pathway is active here.
Class: Genetic Information Processing > Replication and repair

Nonhomologous end joining (NHEJ) eliminates DNA double-strand breaks (DSBs) by direct ligation. NHEJ involves binding of the KU heterodimer to double-stranded DNA ends, recruitment of DNA-PKcs (MRX complex in yeast), processing of ends, and recruitment of the DNA ligase IV (LIG4)-XRCC4 complex, which brings about ligation. A recent study shows that bacteria accomplish NHEJ using just two proteins (Ku and DNA ligase), whereas eukaryotes require many factors. NHEJ repairs DSBs at all stages of the cell cycle, bringing about the ligation of two DNA DSBs without the need for sequence homology, and so is error-prone.

Genes
* MasN3_22740: hypothetical protein [K10979]
* MasN3_22690: ATP-dependent DNA ligase [K01971; EC 6.5.1.1]
